Pathway: Exopolysaccharide biosynthesis - Protaetiibacter larvae
KEGG pathway lyk00543
Organism: Protaetiibacter larvae (Prokaryotes > Bacteria > Actinomycetota > Protaetiibacter)
Derived from the reference map by orthology, which does not show that the pathway is active here.
Class: Metabolism > Glycan biosynthesis and metabolism

## Genes
FLP23_10370: undecaprenyl/decaprenyl-phosphate alpha-N-acetylglucosaminyl 1-phosphate transferase [K02851; EC 2.7.8.33, 2.7.8.35]
FLP23_05095: glycosyltransferase family 2 protein [K11936; EC 2.4.1.-]
FLP23_05540: hypothetical protein [K00640; EC 2.3.1.30]
FLP23_09675: glycosyltransferase family 4 protein [K13658; EC 2.4.1.251]
FLP23_11050: glycosyltransferase family 2 protein [K16557; EC 2.4.-.-]
